Organism: Secale cereale
Source: MapMan bin assignment (PLAZA 5.0)

Genes assigned to this bin (1):
- GWHGASIY015178

MapMan bin: Protein homeostasis > autophagy > phagophore expansion > ATG8/12-activating E1 protein (ATG7)
Identifier: 19.3.3.2
Parent bin: Protein homeostasis > autophagy > phagophore expansion
